A/V-type ATP synthase in Halalkalicoccus jeotgali B3

Genome GCF_000196895.1 (Euryarchaeota); 8 of 8 orthologous groups present.

- NtpA, Archaeal/vacuolar-type H+-ATPase catalytic subunit A/Vma1 (COG1155; EC 7.1.2.2): HACJB3_RS01880 (WP_008418516.1, 587 aa)
- NtpB, Archaeal/vacuolar-type H+-ATPase subunit B/Vma2 (COG1156; EC 7.1.2.2): HACJB3_RS01885 (WP_008418514.1, 496 aa)
- NtpI, Archaeal/vacuolar-type H+-ATPase subunit I/STV1 (COG1269; EC 7.1.2.2): HACJB3_RS01855 (WP_008418524.1, 747 aa)
- NtpE, Archaeal/vacuolar-type H+-ATPase subunit E/Vma4 (COG1390; EC 7.1.2.2): HACJB3_RS01865 (WP_008418521.1, 193 aa)
- NtpD, Archaeal/vacuolar-type H+-ATPase subunit D/Vma8 (COG1394; EC 7.1.2.2): HACJB3_RS01900 (WP_008418509.1, 228 aa)
- NtpF, Archaeal/vacuolar-type H+-ATPase subunit F/Vma7 (COG1436; EC 7.1.2.2): HACJB3_RS01875 (WP_008418518.1, 108 aa)
- NtpC, Archaeal/vacuolar-type H+-ATPase subunit C/Vma6 (COG1527; EC 7.1.2.2): HACJB3_RS01870 (WP_008418519.1, 359 aa)
- NtpH, Archaeal/vacuolar-type H+-ATPase subunit H (COG2811; EC 7.1.2.2): HACJB3_RS01850 (WP_008418526.1, 110 aa)
